Organism: Vibrio albus. Proteins placed by automatic annotation (unreviewed entries).

Sub-pathway: deamido-NAD(+) from nicotinate D-ribonucleotide
Step 1 of 1: nicotinate-nucleotide adenylyltransferase (EC 2.7.7.18). Genes: DI392_16645 (A0A2U3B679)
  nicotinate beta-D-ribonucleotide + ATP + H(+) = deamido-NAD(+) + diphosphate [RHEA:22860]

Sub-pathway: NAD(+) from deamido-NAD(+) (L-Gln route)
Step 1 of 1: NAD(+) synthase (glutamine-hydrolyzing) (EC 6.3.5.1). Genes: nadE (DI392_18255, A0A2U3B590)
  deamido-NAD(+) + L-glutamine + ATP + H2O = L-glutamate + AMP + diphosphate + NAD(+) + H(+) [RHEA:24384]

Sub-pathway: NAD(+) from deamido-NAD(+) (ammonia route)
Step 1 of 1: NAD(+) synthase (EC 6.3.1.5). Genes: nadE (DI392_16650, A0A2U3B681)
  deamido-NAD(+) + NH4(+) + ATP = AMP + diphosphate + NAD(+) + H(+) [RHEA:21188]

Sub-pathway: iminoaspartate from L-aspartate (oxidase route)
Step 1 of 1: L-aspartate oxidase (EC 1.4.3.16). Genes: DI392_05860 (A0A2U3BCY5)
  L-aspartate + O2 = iminosuccinate + H2O2 [RHEA:25876]

Sub-pathway: quinolinate from iminoaspartate
Step 1 of 1: quinolinate synthase (EC 2.5.1.72). Genes: nadA (DI392_07060, A0A2U3BB08)
  iminosuccinate + dihydroxyacetone phosphate = quinolinate + phosphate + 2 H2O + H(+) [RHEA:25888]

Not placed at a step:
Other members. Genes: DI392_05720 (A0A2U3BCX1)

Pathway: NAD(+) biosynthesis (cofactor biosynthesis) in Vibrio albus.
